MapMan bin: Cell cycle organisation > mitosis and meiosis > chromatin condensation
Species: Allium sativum
Database: MapMan bin assignment (PLAZA 5.0)
Identifier: 13.3.1
Parent bin: Cell cycle organisation > mitosis and meiosis
Child terms with annotated genes: Cell cycle organisation > mitosis and meiosis > chromatin condensation > condensin I/II complex (2); Cell cycle organisation > mitosis and meiosis > chromatin condensation > condensin I complex (5); Cell cycle organisation > mitosis and meiosis > chromatin condensation > condensin II complex (7)

Cell cycle organisation > mitosis and meiosis > chromatin condensation > condensin I/II complex (2):
Asa7G00868, Asa7G06642

Cell cycle organisation > mitosis and meiosis > chromatin condensation > condensin I complex (5):
Asa4G00503, Asa4G04361, Asa4G06218, Asa6G06218, Asa8G04307

Cell cycle organisation > mitosis and meiosis > chromatin condensation > condensin II complex (7):
- Asa2G04852
- Asa2G04857
- Asa4G04877
- Asa4G04878
- Asa7G02238
- Asa7G02239
- Asa7G03753
